Protein modification > phosphorylation > CAMK protein kinase superfamily > protein kinase (CRK)
Tripterygium wilfordii, MapMan bin assignment (PLAZA 5.0)

Identifier: 18.4.5.5
Parent bin: Protein modification > phosphorylation > CAMK protein kinase superfamily

Genes assigned to this bin (11):
- TWI74G0275
- TWI53G1637
- TWI53G0758
- TWI59G0749
- TWI73G0155
- TWI31G1362
- TWI79G0677
- TWI77G0916
- TWI39G0450
- TWI09G1160
- TWI23G0505
